Peptidyl-diphthamide biosynthesis in Nitrosopumilus ureiphilus

Class: Protein modification. Proteins placed by automatic annotation (unreviewed entries).

Member: 2-(3-amino-3-carboxypropyl)histidine synthase (EC 2.5.1.108). Genes: dph2 (C5F50_11440, A0A7D5M6G8)
  L-histidyl-[translation elongation factor 2] + S-adenosyl-L-methionine = 2-[(3S)-amino-3-carboxypropyl]-L-histidyl-[translation elongation factor 2] + S-methyl-5'-thioadenosine + H(+) [RHEA:36783]
Other members. Genes: dph5 (C5F50_09750, A0A7D5RBW0)
